# Protein modification > targeting peptide maturation > plastid > carboxy-terminal processing peptidase (CtpA)

Organism: Dioscorea dumetorum
Source: MapMan bin assignment (PLAZA 5.0)

Genes assigned to this bin (3):
- DDU027G0045
- DDU501G0079
- DDU689G0034

Identifier: 18.11.3.3
Parent bin: Protein modification > targeting peptide maturation > plastid
